EMBL GEMs Aurantimonas manganoxydans SI85 9A1: Citric Acid Cycle
Organism: Aurantimonas manganoxydans SI85 9A1
11 reactions and 12 genes.
The model file names no subsystems; reactions are grouped by the subsystem or pathway that their identifiers have in BiGG, VMH, KEGG or MetaCyc, so a group may be only a fragment of its pathway.

1. Oxoglutarate dehydrogenase (dihydrolipoamide S-succinyltransferase), EC 2.3.1.61
   CoA + S Succinyldihydrolipoamide => Succinyl-CoA + Dihydrolipoamide  (cytosol)
   Genes: WP_009211417.1

2. Succinyl-CoA synthetase (ADP-forming), EC 6.2.1.5
   ATP + CoA + Succinate <=> ADP + Phosphate + Succinyl-CoA  (cytosol)
   Genes: WP_009211414.1 and WP_009211415.1

3. Fumarase, EC 4.2.1.2
   Fumarate + H2O <=> L-Malate  (cytosol)
   Genes: WP_009208157.1 or WP_040326189.1

4. Malate dehydrogenase, EC 1.1.1.37
   L-Malate + NAD+ <=> H+ + NADH + Oxaloacetate  (cytosol)
   Genes: WP_009209237.1 or WP_040326803.1

5. Citrate synthase, EC 2.3.3.3
   Acetyl-CoA + H2O + Oxaloacetate => Citrate + CoA + H+  (cytosol)
   Genes: WP_009209493.1

6. Aconitase, EC 4.2.1.3
   Citrate <=> Isocitrate  (cytosol)
   Genes: WP_009207914.1

7. Aconitase (half-reaction B, Isocitrate hydro-lyase), EC 4.2.1.3
   Cis-Aconitate + H2O <=> Isocitrate  (cytosol)
   Genes: WP_009207914.1

8. Isocitrate dehydrogenase (NADP), EC 1.1.1.42
   Isocitrate + NADP+ <=> 2-Oxoglutarate + CO2 + NADPH  (cytosol)
   Genes: WP_009209022.1

9. Aconitase (half-reaction A, Citrate hydro-lyase), EC 4.2.1.3
   Citrate <=> Cis-Aconitate + H2O  (cytosol)
   Genes: WP_009207914.1

10. Citrate lyase, EC 4.1.3.6
   Citrate => Acetate + Oxaloacetate  (cytosol)
   Genes: WP_009209358.1

11. Succinate dehydrogenase, EC 1.3.5.1
   FADH2 + Fumarate => FAD + Succinate  (cytosol)
   Genes: WP_009209337.1

Genes: WP_009207914.1, WP_009211417.1, WP_009209358.1, WP_009209493.1, WP_009208157.1, WP_040326189.1, WP_009209022.1, WP_009209237.1, WP_040326803.1, WP_009209337.1, WP_009211414.1, WP_009211415.1